Pentose phosphate pathway in Desulfurella amilsii

Class: Carbohydrate degradation. Proteins placed by automatic annotation (unreviewed entries).

Sub-pathway: D-glyceraldehyde 3-phosphate and beta-D-fructose 6-phosphate from D-ribose 5-phosphate and D-xylulose 5-phosphate (non-oxidative stage)
Step 2 of 3: transaldolase (EC 2.2.1.2). Genes: tal (DESAMIL20_752, A0A1X4XUJ1)
  D-sedoheptulose 7-phosphate + D-glyceraldehyde 3-phosphate = D-erythrose 4-phosphate + beta-D-fructose 6-phosphate [RHEA:17053]
